GDP-alpha-D-mannose biosynthesis in Ceraceosorus guamensis

Class: Nucleotide-sugar biosynthesis. Proteins placed by automatic annotation (unreviewed entries).

Sub-pathway: alpha-D-mannose 1-phosphate from D-fructose 6-phosphate
Step 1 of 2: mannose-6-phosphate isomerase (EC 5.3.1.8). Genes: IE81DRAFT_331365 (A0A316VT43)
  D-mannose 6-phosphate = D-fructose 6-phosphate [RHEA:12356]
Step 2 of 2: phosphomannomutase (EC 5.4.2.8). Genes: IE81DRAFT_295245 (A0A316VNF8)
  alpha-D-mannose 1-phosphate = D-mannose 6-phosphate [RHEA:11140]
